AMP biosynthesis via salvage pathway in Neobacillus bataviensis LMG 21833

Class: Purine metabolism. Proteins placed by automatic annotation (unreviewed entries).

Sub-pathway: AMP from ADP
Step 1 of 1: adenylate kinase (EC 2.7.4.3). Genes: adk (BABA_11266, K6CDF0)
  AMP + ATP = 2 ADP [RHEA:12973]

Sub-pathway: AMP from adenine
Step 1 of 1: adenine phosphoribosyltransferase (EC 2.4.2.7). Genes: apt (BABA_23590, K6CVD3)
  AMP + diphosphate = 5-phospho-alpha-D-ribose 1-diphosphate + adenine [RHEA:16609]
